Arginine biosynthesis - Macrotis lagotis (bilby)
KEGG pathway mlao00220
Organism: Macrotis lagotis (bilby) (Eukaryotes > Animals > Mammals > other Metatheria)
The steps and any description are KEGG's general ones. This genome's genes are matched to them by orthology.
Only part of this genome's gene assignments is listed here.
Class: Metabolism > Amino acid metabolism

Urea cycle (module M00029, complete in this genome)
1) Ammonia => Carbamoyl phosphate. 2 ATP + Ammonia + CO2 + H2O <=> 2 ADP + Orthophosphate + Carbamoyl phosphate (R00149, EC 6.3.4.16). Catalysed by carbamoyl-phosphate synthase (ammonia): CPS1 (141490986).
2) Carbamoyl phosphate + L-Ornithine => L-Citrulline. Carbamoyl phosphate + L-Ornithine <=> Orthophosphate + L-Citrulline (R01398, EC 2.1.3.3). Catalysed by ornithine carbamoyltransferase: OTC (141506958).
3) L-Citrulline + L-Aspartate => N-(L-Arginino)succinate. ATP + L-Citrulline + L-Aspartate <=> AMP + Diphosphate + N-(L-Arginino)succinate (R01954, EC 6.3.4.5). Catalysed by argininosuccinate synthase: ASS1 (141505248).
4) N-(L-Arginino)succinate => L-Arginine + Fumarate. N-(L-Arginino)succinate <=> Fumarate + L-Arginine (R01086, EC 4.3.2.1). Catalysed by argininosuccinate lyase: ASL (141488879).
5) L-Arginine => L-Ornithine + Urea. L-Arginine + H2O <=> L-Ornithine + Urea (R00551, EC 3.5.3.1). Catalysed by arginase: ARG1 (141487959), ARG2 (141522555).

Ornithine-ammonia cycle (module M00978, partly present)
1) Ammonia => L-Glutamine. ATP + L-Glutamate + Ammonia <=> ADP + Orthophosphate + L-Glutamine (R00253, EC 6.3.1.2). Catalysed by glutamine synthetase: GLUL (141512866).
2) L-Glutamine => Carbamoyl phosphate. 2 ATP + L-Glutamine + HCO3- + H2O <=> 2 ADP + Orthophosphate + L-Glutamate + Carbamoyl phosphate (R00575, EC 6.3.5.5). Catalysed by carbamoyl-phosphate synthase / aspartate carbamoyltransferase / dihydroorotase: CAD (141504690).
3) Carbamoyl phosphate => L-Citrulline. Reaction R01398 (OTC), as in step 2 of module M00029.
4) L-Citrulline => N-(L-Arginino)succinate. Reaction R01954 (ASS1), as in step 3 of module M00029.
5) N-(L-Arginino)succinate => L-Arginine. Reaction R01086 (ASL), as in step 4 of module M00029.
6) L-Arginine => CO2 + Ammonia. Reaction R13308.

Further reactions
- L-Glutamate => N-Acetyl-L-glutamate. Acetyl-CoA + L-Glutamate <=> CoA + N-Acetyl-L-glutamate (R00259, EC 2.3.1.1). Catalysed by N-acetylglutamate synthase: NAGS (141513938).
- N-Acetylornithine => L-Ornithine. N-Acetylornithine + H2O <=> Acetate + L-Ornithine (R00669, EC 3.5.1.14). Catalysed by aminoacylase: ACY1 (141496052).
- L-Glutamate <=> Ammonia. L-Glutamate + NAD+ + H2O <=> 2-Oxoglutarate + Ammonia + NADH + H+ (R00243, EC 1.4.1.3). Catalysed by glutamate dehydrogenase (NAD(P)+): GLUD1 (141521046).
- L-Glutamate <=> Ammonia. L-Glutamate + NADP+ + H2O <=> 2-Oxoglutarate + Ammonia + NADPH + H+ (R00248, EC 1.4.1.3). Catalysed by glutamate dehydrogenase (NAD(P)+): GLUD1.
- L-Arginine <=> L-Citrulline. 2 L-Arginine + 4 Oxygen + 3 NADPH + 3 H+ <=> 2 Nitric oxide + 2 L-Citrulline + 3 NADP+ + 4 H2O (R00557, EC 1.14.13.39). Catalysed by nitric-oxide synthase, brain: NOS1 (141501699); nitric-oxide synthase, inducible: NOS2 (141488718); nitric-oxide synthase, endothelial: NOS3 (141492727).
- L-Glutamine => Ammonia. L-Glutamine + H2O <=> L-Glutamate + Ammonia (R00256, EC 3.5.1.2, 6.3.5.5). Catalysed by glutaminase: GLS (141507628), 141512242, GLS2 (141515084); carbamoyl-phosphate synthase / aspartate carbamoyltransferase / dihydroorotase: CAD.
- 2-Oxoglutarate => L-Glutamate. L-Alanine + 2-Oxoglutarate <=> Pyruvate + L-Glutamate (R00258, EC 2.6.1.2). Catalysed by alanine transaminase: GPT (141500113), GPT2 (141505523).
- 2-Oxoglutarate => L-Glutamate. L-Aspartate + 2-Oxoglutarate <=> Oxaloacetate + L-Glutamate (R00355, EC 2.6.1.1). Catalysed by aspartate aminotransferase, cytoplasmic: GOT1L1 (141514301), 141514983, GOT1 (141521062); aspartate aminotransferase, mitochondrial: GOT2 (141496594), 141497476.

Modules complete in this genome
- Urea cycle (M00029)
- Arginine biosynthesis, ornithine => arginine (M00844)
